Molybdopterin biosynthesis in Novosphingobium aromaticivorans DSM 12444

Class: Cofactor biosynthesis. Proteins placed by automatic annotation (unreviewed entries).

Member: molybdopterin synthase (EC 2.8.1.12). Genes: Saro_0927 (Q2G9V1)
  2 [molybdopterin-synthase sulfur-carrier protein]-C-terminal-Gly-aminoethanethioate + cyclic pyranopterin phosphate + H2O = molybdopterin + 2 [molybdopterin-synthase sulfur-carrier protein]-C-terminal Gly-Gly + 2 H(+) [RHEA:26333]
Member: molybdopterin molybdotransferase (EC 2.10.1.1). Genes: Saro_2028 (Q2G6Q6)
  adenylyl-molybdopterin + molybdate = Mo-molybdopterin + AMP + H(+) [RHEA:35047]
Member: GTP 3',8-cyclase (EC 4.1.99.22). Genes: moaA (Saro_0925, Q2G9V3)
  GTP + AH2 + S-adenosyl-L-methionine = (8S)-3',8-cyclo-7,8-dihydroguanosine 5'-triphosphate + 5'-deoxyadenosine + L-methionine + A + H(+) [RHEA:49576]
Other members. Genes: Saro_1778 (Q2G7F5)
